Malonyl-CoA biosynthesis in Tamaricihabitans halophyticus

Class: Lipid metabolism. Proteins placed by automatic annotation (unreviewed entries).

Sub-pathway: malonyl-CoA from acetyl-CoA
Step 1 of 1: acetyl-CoA carboxytransferase (EC 2.1.3.15). Genes: EV191_11532 (A0A4R2QA27), accD (EV191_101733, A0A4R2R441)
  N(6)-carboxybiotinyl-L-lysyl-[protein] + acetyl-CoA = N(6)-biotinyl-L-lysyl-[protein] + malonyl-CoA [RHEA:54728]

Not placed at a step:
Other members. Genes: EV191_101846 (A0A4R2R4G5)
